Organism: Olea europaea
Source: MapMan bin assignment (PLAZA 5.0)

Genes assigned to this bin (2):
- Oeu037164.1
- Oeu013260.3

MapMan bin: Chromatin organisation > post-translational histone modification > histone acetylation > NuA4 histone acetyltransferase complex > TINTIN module > methylation reader component MRG
Identifier: 12.3.1.1.3.2
Parent bin: Chromatin organisation > post-translational histone modification > histone acetylation > NuA4 histone acetyltransferase complex > TINTIN module
